Pathway: Phenylalanine, tyrosine and tryptophan biosynthesis - Kangiella aquimarina
KEGG pathway kam00400
Organism: Kangiella aquimarina (Prokaryotes > Bacteria > other Gammaproteobacteria > Kangiella)
Derived from the reference map by orthology, which does not show that the pathway is active here.
Only part of this genome's gene assignments is listed here.
Class: Metabolism > Amino acid metabolism

Shikimate pathway, phosphoenolpyruvate + erythrose-4P => chorismate (module M00022, complete in this genome)
1) Phosphoenolpyruvate + D-Erythrose 4-phosphate => 2-Dehydro-3-deoxy-D-arabino-heptonate 7-phosphate. Phosphoenolpyruvate + D-Erythrose 4-phosphate + H2O <=> 2-Dehydro-3-deoxy-D-arabino-heptonate 7-phosphate + Orthophosphate (R01826, EC 2.5.1.54). Catalysed by 3-deoxy-7-phosphoheptulonate synthase: SR900_04305, SR900_06805; 3-deoxy-7-phosphoheptulonate synthase: aroF (SR900_09685).
2) 2-Dehydro-3-deoxy-D-arabino-heptonate 7-phosphate => 3-Dehydroquinate. 2-Dehydro-3-deoxy-D-arabino-heptonate 7-phosphate <=> 3-Dehydroquinate + Orthophosphate (R03083, EC 4.2.3.4). Catalysed by 3-dehydroquinate synthase: aroB (SR900_03755).
3) 3-Dehydroquinate <=> 3-Dehydroshikimate. 3-Dehydroquinate <=> 3-Dehydroshikimate + H2O (R03084, EC 4.2.1.10). Catalysed by 3-dehydroquinate dehydratase II: aroQ (SR900_00785).
4) 3-Dehydroshikimate <=> Shikimate. Shikimate + NADP+ <=> 3-Dehydroshikimate + NADPH + H+ (R02413, EC 1.1.1.25). Catalysed by shikimate dehydrogenase: aroE (SR900_01290).
5) Shikimate => Shikimate 3-phosphate. ATP + Shikimate <=> ADP + Shikimate 3-phosphate (R02412, EC 2.7.1.71). Catalysed by shikimate kinase: aroK (SR900_03750).
6) Shikimate 3-phosphate <=> 5-O-(1-Carboxyvinyl)-3-phosphoshikimate. Phosphoenolpyruvate + Shikimate 3-phosphate <=> Orthophosphate + 5-O-(1-Carboxyvinyl)-3-phosphoshikimate (R03460, EC 2.5.1.19). Catalysed by 3-phosphoshikimate 1-carboxyvinyltransferase: aroA (SR900_09645).
7) 5-O-(1-Carboxyvinyl)-3-phosphoshikimate => Chorismate. 5-O-(1-Carboxyvinyl)-3-phosphoshikimate <=> Chorismate + Orthophosphate (R01714, EC 4.2.3.5). Catalysed by chorismate synthase: aroC (SR900_09640).

Tryptophan biosynthesis, chorismate => tryptophan (module M00023, complete in this genome)
1) Chorismate => Anthranilate. Chorismate + Ammonia <=> Anthranilate + Pyruvate + H2O (R00985, EC 4.1.3.27). Catalysed by anthranilate synthase component I: SR900_09680; anthranilate synthase component II: SR900_09675. Alternatively: Chorismate + L-Glutamine <=> Anthranilate + Pyruvate + L-Glutamate (R00986, EC 4.1.3.27). Catalysed by anthranilate synthase component I: SR900_09680; anthranilate synthase component II: SR900_09675.
2) Anthranilate <=> N-(5-Phospho-D-ribosyl)anthranilate. N-(5-Phospho-D-ribosyl)anthranilate + Diphosphate <=> Anthranilate + 5-Phospho-alpha-D-ribose 1-diphosphate (R01073, EC 2.4.2.18). Catalysed by anthranilate phosphoribosyltransferase: trpD (SR900_09670).
3) N-(5-Phospho-D-ribosyl)anthranilate <=> 1-(2-Carboxyphenylamino)-1-deoxy-D-ribulose 5-phosphate (R03509, EC 5.3.1.24). Catalysed by indole-3-glycerol phosphate synthase / phosphoribosylanthranilate isomerase: trpCF (SR900_09665).
4) 1-(2-Carboxyphenylamino)-1-deoxy-D-ribulose 5-phosphate <=> Indoleglycerol phosphate. 1-(2-Carboxyphenylamino)-1-deoxy-D-ribulose 5-phosphate <=> Indoleglycerol phosphate + CO2 + H2O (R03508, EC 4.1.1.48). Catalysed by indole-3-glycerol phosphate synthase / phosphoribosylanthranilate isomerase: trpCF.
5) Indoleglycerol phosphate <=> L-Tryptophan. L-Serine + Indoleglycerol phosphate <=> L-Tryptophan + D-Glyceraldehyde 3-phosphate + H2O (R02722, EC 4.2.1.20). Catalysed by tryptophan synthase alpha chain: trpA (SR900_09655); tryptophan synthase beta chain: trpB (SR900_09660).

Phenylalanine biosynthesis, chorismate => phenylpyruvate => phenylalanine (module M00024, partly present)
1) Chorismate <=> Prephenate (R01715, EC 5.4.99.5). Catalysed by chorismate mutase: SR900_07470; chorismate mutase / prephenate dehydratase: pheA (SR900_06810).
2) Prephenate => Phenylpyruvate. Prephenate <=> Phenylpyruvate + H2O + CO2 (R01373, EC 4.2.1.51). Catalysed by chorismate mutase / prephenate dehydratase: pheA.
3) Phenylpyruvate <=> L-Phenylalanine. L-Phenylalanine + 2-Oxoglutarate <=> Phenylpyruvate + L-Glutamate (R00694, EC 2.6.1.1, 2.6.1.9). Catalysed by aspartate aminotransferase: SR900_10115; histidinol-phosphate aminotransferase: hisC (SR900_10190), SR900_10370.

Further reactions
* 3-(4-Hydroxyphenyl)pyruvate <=> L-Tyrosine. L-Tyrosine + 2-Oxoglutarate <=> 3-(4-Hydroxyphenyl)pyruvate + L-Glutamate (R00734, EC 2.6.1.1, 2.6.1.9). Catalysed by aspartate aminotransferase: SR900_10115; histidinol-phosphate aminotransferase: hisC, SR900_10370.
* L-Arogenate => L-Phenylalanine. L-Arogenate <=> L-Phenylalanine + H2O + CO2 (R00691, EC 4.2.1.51). Catalysed by chorismate mutase / prephenate dehydratase: pheA.
* Indoleglycerol phosphate <=> Indole. Indoleglycerol phosphate <=> Indole + D-Glyceraldehyde 3-phosphate (R02340, EC 4.2.1.20). Catalysed by tryptophan synthase alpha chain: trpA; tryptophan synthase beta chain: trpB.
* Indole => L-Tryptophan. L-Serine + Indole <=> L-Tryptophan + H2O (R00674, EC 4.2.1.20). Catalysed by tryptophan synthase alpha chain: trpA; tryptophan synthase beta chain: trpB.
* L-Phenylalanine => L-Tyrosine. Tetrahydrobiopterin + L-Phenylalanine + Oxygen <=> Dihydrobiopterin + L-Tyrosine + H2O (R01795, EC 1.14.16.1). Catalysed by phenylalanine-4-hydroxylase: phhA (SR900_07110), phhA (SR900_08455).

Modules complete in this genome
* Shikimate pathway, phosphoenolpyruvate + erythrose-4P => chorismate (M00022)
* Tryptophan biosynthesis, chorismate => tryptophan (M00023)
